Pathway: Integrated stress response (ISR) signaling pathway - Parvularcula bermudensis
KEGG pathway pbr04156
Organism: Parvularcula bermudensis (Prokaryotes > Bacteria > Alphaproteobacteria > Parvularcula)
Projected from a reference pathway through KEGG orthologs, so not all of it need apply to this organism.
Only part of this genome's gene assignments is listed here.
Class: Cellular Processes > Cell growth and death

Genes:
- PB2503_01507: putative heat shock protein groEL [K04077; EC 5.6.1.7]
